Organism: Calotropis gigantea
Source: CgiganteaCyc enzyme list, placed on PMN pathways by enzyme name (computationally predicted pathway/genome database)

Reactions in order:
1. chlorophyll a + 3 H+ => pheophytin a + Mg2+ (EC 4.99.1.10)
   enzyme: magnesium dechelatase, encoded by CAL_G006906
2. pheophytin a + H2O => pheophorbide a + phytol + 2 H+ (EC 3.1.1.14)
   enzyme: pheophytinase a, encoded by CAL_G001192, CAL_G016669, CAL_G013607, CAL_G002767, CAL_G011981, CAL_G005784
   enzyme: Chlorophyllase, encoded by CAL_G011660, CAL_G011635
3. pheophorbide a + dioxygen + 2 reduced ferredoxin [iron-sulfur] cluster + 2 H+ => epoxypheophorbide a + H2O + 2 oxidized ferredoxin [iron-sulfur] cluster
   enzyme: pheophorbide a oxygenase, encoded by CAL_G011303, CAL_G012495, CAL_G004418, CAL_G004419, CAL_G004417
4. epoxypheophorbide a + H2O => red chlorophyll catabolite (spontaneous)
5. red chlorophyll catabolite + 2 reduced ferredoxin [iron-sulfur] cluster + 2 H+ => primary fluorescent chlorophyll catabolite + 2 oxidized ferredoxin [iron-sulfur] cluster (EC 1.3.7.12)
   enzyme: red chlorophyll catabolite reductase, encoded by CAL_G001429

Genes (15): CAL_G006906, CAL_G001192, CAL_G016669, CAL_G013607, CAL_G011660, CAL_G002767, CAL_G011635, CAL_G011981, CAL_G005784, CAL_G011303, CAL_G012495, CAL_G004418, CAL_G004419, CAL_G004417, CAL_G001429

Pathway name: chlorophyll a degradation II

Identifier: PWY-6927
Pathway class: Chlorophyll a Degradation
Linked pathways: chlorophyll a -> chlorophyll cycle
Evidence in the reference record: computational

Summary (from the reference record of this pathway):
General Background Chlorophyll degradation, corresponding to the loss of green color, is an integral part of leaf senescence and fruit ripening [PMID 16113212, 15012204, 10767575, 12675736]. Chlorophyll degradation may follow one of two routes, likely depending on the physiogical context in which it occurs. This pathway, chlorophyll a degradation II, begins in the chloroplast and may be the primary route for chlorophyll degradation in senescing leaves in Arabidopsis thaliana col and other species, such as broccoli (Brassica oleracea) [PMID 19304936, 20727617]. Meanwhile, the chlorophyll a degradation I pathway may be cytosolic and may operate during fruit senescence and in response to pathogens and wounding [PMID 15598807, 18633118]. Both of these pathways appear to lead to the production of a colourless, blue-fluorescing intermediate (primary fluorescent chlorophyll catabolite or pFCC) via the formation of a red chlorophyll catabolite (RCC). Following export of pFCC from the chloroplast, the final steps of chlorophyll catabolism are species-specific and involve a diversity of modifications of pFCC before the catabolites are finally stored in the vacuole in the form of a nonfluorescent chlorophyll catabolite, or NCCs [PMID 15012204, 16448336]. NCCs share a common tetrapyrrolic skeleton with an oxygenolytically opened porphyrin macrocycle, with peripheral, species-specific modification at several side chains within different NCCs. The final conversion of modified FCCs to NCCs is a non-enzymatic reaction catalyzed by the acidic vacuolar pH. About This Pathway In this route of chlorophyll degradation, the magnesium is removed from chlorophyll a prior to the dephytylation step. The first enzyme in this pathway has not been discovered to date, but the pheophyinase (PPH) enzyme catalyzing the second reaction in Arabidopsis thaliana col has been identified and characterized [PMID 19304936]. Evidence for this alternative route was collected after it was observed that the two chlorophyllases that catalyze the first step of the chlorophyll a degradation I variant pathway are not required for chlorophyll breakdown during leaf senescence in Arabidopsis thaliana col [PMID 17996203]. It was also noted that PPH transcript levels are upregulated in senescing Arabidopsis leaves [PMID 19304936]. The next two steps, which are shared by both variant pathways, are decisive in the loss of green colour. The ring-opening of, and production of the first identifiable colourless product pFCC from pheophorbide a requires two proteins from gerontoplasts membranes and stroma. Opening of the ring through oxygenolysis of pheophorbide a is catalyzed by the membrane-localized, nonheme iron-containing monooxygenase, pheophorbide a oxygenase (PaO) which yields red bilin RCC. This compound is channeled to RCCR which further reduces it to form pFCC. Both enzymes use reduced ferredoxin as immediate electron donor [PMID 15012204].
